Phenylacetate degradation in Xenorhabdus kozodoii

Class: Aromatic compound metabolism. Proteins placed by automatic annotation (unreviewed entries).

Member: phenylacetate--CoA ligase (EC 6.2.1.30). Genes: Xkoz_01277 (A0A2D0LEF1)
  2-phenylacetate + ATP + CoA = phenylacetyl-CoA + AMP + diphosphate [RHEA:20956]
